Organism: Plantibacter sp. PA-3-X8, genome GCF_003856975.1 (Actinomycetota); 3 of 3 orthologous groups of one pathway present.

- LipA, Lipoate synthase (COG0320; EC 2.8.1.8): EAO79_RS11835 (WP_064296306.1, 338 aa)
- LipB, Lipoate-protein ligase B (COG0321; EC 2.3.1.181): EAO79_RS11840 (WP_124769093.1, 224 aa)
- LplA, Lipoate-protein ligase A (COG0095; EC 6.3.1.20): EAO79_RS01960 (WP_079706437.1, 349 aa)

Pathway or system: Lipoate biosynthesis.
